Glycerophospholipid metabolism in Nitrosospira multiformis ATCC 25196
Subsystem of EMBL GEMs Nitrosospira multiformis ATCC 25196, a genome-scale metabolic model of Nitrosospira multiformis ATCC 25196. It holds 124 reactions and 14 genes.
The model file names no subsystems; reactions are grouped by the subsystem or pathway that their identifiers have in BiGG, VMH, KEGG or MetaCyc, so a group may be only a fragment of its pathway.

1. 2-acyl-glycerophospho-glycerol acyltransferase (n-C18:1)
   2-Acyl-sn-glycero-3-phosphoglycerol (n-C18:1) + ATP + Octadecenoate (n-C18:1) -> AMP + Phosphatidylglycerol (dioctadec-11-enoyl, n-C18:1) + Diphosphate  (cytosol)

2. Acyl-(acyl carrier protein):phosphate acyltransferase (C12:0)
   Dodecanoyl-ACP (n-C12:0ACP) + H+ + Phosphate -> Acyl carrier protein + Dodecanoly-phosphate (n-C12:0)  (cytosol)
   Genes: WP_011380419.1 or (WP_011380419.1 and WP_011380423.1)

3. Acyl-phosphate:glycerol-3-phosphate acyltransferase (C12:0)
   Dodecanoly-phosphate (n-C12:0) + Glycerol 3-phosphate -> 1-dodecanoyl-sn-glycerol 3-phosphate + H+ + Phosphate  (cytosol)
   Genes: WP_011381367.1

4. 1-tetradecanoyl-sn-glycerol 3-phosphate O-acyltransferase (n-C12:0), EC 2.3.1.51
   1-dodecanoyl-sn-glycerol 3-phosphate + Dodecanoyl-ACP (n-C12:0ACP) -> Acyl carrier protein + 1,2-didodecanoyl-sn-glycerol 3-phosphate  (cytosol)
   Genes: WP_011379910.1

5. CDP-diacylglycerol synthetase (n-C12:0), EC 2.7.7.41
   CTP + H+ + 1,2-didodecanoyl-sn-glycerol 3-phosphate -> CDP-1,2-didodecanoylglycerol + Diphosphate  (cytosol)
   Genes: WP_011380019.1

6. Phosphatidylglycerol synthase (n-C12:0), EC 2.7.8.5
   CDP-1,2-didodecanoylglycerol + Glycerol 3-phosphate -> CMP + H+ + Phosphatidylglycerophosphate (didodecanoyl, n-C12:0)  (cytosol)
   Genes: WP_011380616.1

7. Phosphatidylglycerol phosphate phosphatase (n-C14:0), EC 3.1.3.27
   H2O + Phosphatidylglycerophosphate (didodecanoyl, n-C12:0) -> Phosphatidylglycerol (didodecanoyl, n-C12:0) + Phosphate  (cytosol)
   Genes: WP_011379378.1

8. Phosphatidylserine syntase (n-C12:0), EC 2.7.8.8
   CDP-1,2-didodecanoylglycerol + L-Serine -> CMP + H+ + Phosphatidylserine (didodecanoyl, n-C12:0)  (cytosol)
   Genes: WP_011379832.1

9. Phosphatidylserine decarboxylase (n-C12:0), EC 4.1.1.65
   H+ + Phosphatidylserine (didodecanoyl, n-C12:0) -> CO2 + Phosphatidylethanolamine (didodecanoyl, n-C12:0)  (cytosol)
   Genes: WP_011380038.1

10. Acyl-(acyl carrier protein):phosphate acyltransferase (C14:0)
   H+ + Myristoyl-ACP (n-C14:0ACP) + Phosphate -> Acyl carrier protein + Tetradecanoyl-phosphate (n-C14:0)  (cytosol)
   Genes: WP_011380419.1 or (WP_011380419.1 and WP_011380423.1)

11. Acyl-phosphate:glycerol-3-phosphate acyltransferase (C14:0)
   Glycerol 3-phosphate + Tetradecanoyl-phosphate (n-C14:0) -> 1-tetradecanoyl-sn-glycerol 3-phosphate + H+ + Phosphate  (cytosol)
   Genes: WP_011381367.1

12. 1-tetradecanoyl-sn-glycerol 3-phosphate O-acyltransferase (n-C14:0), EC 2.3.1.51
   1-tetradecanoyl-sn-glycerol 3-phosphate + Myristoyl-ACP (n-C14:0ACP) -> Acyl carrier protein + 1,2-ditetradecanoyl-sn-glycerol 3-phosphate  (cytosol)
   Genes: WP_011379910.1

13. CDP-diacylglycerol synthetase (n-C14:0), EC 2.7.7.41
   CTP + H+ + 1,2-ditetradecanoyl-sn-glycerol 3-phosphate -> CDP-1,2-ditetradecanoylglycerol + Diphosphate  (cytosol)
   Genes: WP_011380019.1

14. Phosphatidylglycerol synthase (n-C14:0)
   CDP-1,2-ditetradecanoylglycerol + Glycerol 3-phosphate -> CMP + H+ + Phosphatidylglycerophosphate (ditetradecanoyl, n-C14:0)  (cytosol)
   Genes: WP_011380616.1

15. Phosphatidylserine syntase (n-C14:0)
   CDP-1,2-ditetradecanoylglycerol + L-Serine -> CMP + H+ + Phosphatidylserine (ditetradecanoyl, n-C14:0)  (cytosol)

16. Phosphatidylserine decarboxylase (n-C14:0)
   H+ + Phosphatidylserine (ditetradecanoyl, n-C14:0) -> CO2 + Phosphatidylethanolamine (ditetradecanoyl, n-C14:0)  (cytosol)
   Genes: WP_011380038.1

17. Acyl-(acyl carrier protein):phosphate acyltransferase (C14:1)
   H+ + Phosphate + Cis-tetradec-7-enoyl-[acyl-carrier protein] (n-C14:1) -> Acyl carrier protein + Tetradecanoyl-phosphate (n-C14:1)  (cytosol)
   Genes: WP_011380419.1 or (WP_011380419.1 and WP_011380423.1)

18. Acyl-phosphate:glycerol-3-phosphate acyltransferase (C14:1)
   Glycerol 3-phosphate + Tetradecanoyl-phosphate (n-C14:1) -> 1-tetradec-7-enoyl-sn-glycerol 3-phosphate + H+ + Phosphate  (cytosol)
   Genes: WP_011381367.1

19. 1-tetradec-7-enoyl-sn-glycerol 3-phosphate O-acyltransferase (n-C14:1), EC 2.3.1.51
   1-tetradec-7-enoyl-sn-glycerol 3-phosphate + Cis-tetradec-7-enoyl-[acyl-carrier protein] (n-C14:1) -> Acyl carrier protein + 1,2-ditetradec-7-enoyl-sn-glycerol 3-phosphate  (cytosol)
   Genes: WP_011379910.1

20. CDP-diacylglycerol synthetase (n-C14:1), EC 2.7.7.41
   CTP + H+ + 1,2-ditetradec-7-enoyl-sn-glycerol 3-phosphate -> CDP-1,2-ditetradec-7-enoylglycerol + Diphosphate  (cytosol)
   Genes: WP_011380019.1

21. Phosphatidylglycerol synthase (n-C14:1)
   CDP-1,2-ditetradec-7-enoylglycerol + Glycerol 3-phosphate -> CMP + H+ + Phosphatidylglycerophosphate (ditetradec-7-enoyl, n-C14:1)  (cytosol)
   Genes: WP_011380616.1

22. Phosphatidylserine syntase (n-C14:1)
   CDP-1,2-ditetradec-7-enoylglycerol + L-Serine -> CMP + H+ + Phosphatidylserine (ditetradec-7-enoyl, n-C14:1)  (cytosol)

23. Phosphatidylserine decarboxylase (n-C14:1)
   H+ + Phosphatidylserine (ditetradec-7-enoyl, n-C14:1) -> CO2 + Phosphatidylethanolamine (ditetradec-7-enoyl, n-C14:1)  (cytosol)
   Genes: WP_011380038.1

24. Acyl-(acyl carrier protein):phosphate acyltransferase (C16:0)
   H+ + Palmitoyl-ACP (n-C16:0ACP) + Phosphate -> Acyl carrier protein + Hexadecanoyl-phosphate (n-C16:0)  (cytosol)
   Genes: WP_011380419.1 or (WP_011380419.1 and WP_011380423.1)

25. Acyl-phosphate:glycerol-3-phosphate acyltransferase (C16:0)
   Glycerol 3-phosphate + Hexadecanoyl-phosphate (n-C16:0) -> 1-hexadecanoyl-sn-glycerol 3-phosphate + H+ + Phosphate  (cytosol)
   Genes: WP_011381367.1

26. 1-hexadecanoyl-sn-glycerol 3-phosphate O-acyltransferase (n-C16:0), EC 2.3.1.51
   1-hexadecanoyl-sn-glycerol 3-phosphate + Palmitoyl-ACP (n-C16:0ACP) -> Acyl carrier protein + 1,2-dihexadecanoyl-sn-glycerol 3-phosphate  (cytosol)
   Genes: WP_011379910.1

27. CDP-diacylglycerol synthetase (n-C16:0), EC 2.7.7.41
   CTP + H+ + 1,2-dihexadecanoyl-sn-glycerol 3-phosphate -> CDP-1,2-dihexadecanoylglycerol + Diphosphate  (cytosol)
   Genes: WP_011380019.1

28. Phosphatidylglycerol synthase (n-C16:0), EC 2.7.8.5
   CDP-1,2-dihexadecanoylglycerol + Glycerol 3-phosphate -> CMP + H+ + Phosphatidylglycerophosphate (dihexadecanoyl, n-C16:0)  (cytosol)
   Genes: WP_011380616.1

29. Phosphatidylglycerol phosphate phosphatase (n-C16:0), EC 3.1.3.27
   H2O + Phosphatidylglycerophosphate (dihexadecanoyl, n-C16:0) -> Phosphatidylglycerol (dihexadecanoyl, n-C16:0) + Phosphate  (cytosol)
   Genes: WP_011379378.1

30. Phosphatidylserine syntase (n-C16:0), EC 2.7.8.8
   CDP-1,2-dihexadecanoylglycerol + L-Serine -> CMP + H+ + Phosphatidylserine (dihexadecanoyl, n-C16:0)  (cytosol)
   Genes: WP_011379832.1

31. Phosphatidylserine decarboxylase (n-C16:0), EC 4.1.1.65
   H+ + Phosphatidylserine (dihexadecanoyl, n-C16:0) -> CO2 + Phosphatidylethanolamine (dihexadecanoyl, n-C16:0)  (cytosol)
   Genes: WP_011380038.1

32. Acyl-(acyl carrier protein):phosphate acyltransferase (C16:1)
   H+ + Cis-hexadec-9-enoyl-[acyl-carrier protein] (n-C16:1) + Phosphate -> Acyl carrier protein + Hexadecanoyl-phosphate (n-C16:1)  (cytosol)
   Genes: WP_011380419.1 or (WP_011380419.1 and WP_011380423.1)

33. Acyl-phosphate:glycerol-3-phosphate acyltransferase (C16:1)
   Glycerol 3-phosphate + Hexadecanoyl-phosphate (n-C16:1) -> 1-hexadec-9-enoyl-sn-glycerol 3-phosphate + H+ + Phosphate  (cytosol)
   Genes: WP_011381367.1

34. 1-hexadec-7-enoyl-sn-glycerol 3-phosphate O-acyltransferase (n-C16:1), EC 2.3.1.51
   1-hexadec-9-enoyl-sn-glycerol 3-phosphate + Cis-hexadec-9-enoyl-[acyl-carrier protein] (n-C16:1) -> Acyl carrier protein + 1,2-dihexadec-9-enoyl-sn-glycerol 3-phosphate  (cytosol)
   Genes: WP_011379910.1

35. CDP-diacylglycerol synthetase (n-C16:1), EC 2.7.7.41
   CTP + H+ + 1,2-dihexadec-9-enoyl-sn-glycerol 3-phosphate -> CDP-1,2-dihexadec-9-enoylglycerol + Diphosphate  (cytosol)
   Genes: WP_011380019.1

36. Phosphatidylglycerol synthase (n-C16:1), EC 2.7.8.5
   CDP-1,2-dihexadec-9-enoylglycerol + Glycerol 3-phosphate -> CMP + H+ + Phosphatidylglycerophosphate (dihexadec-9-enoyl, n-C16:1)  (cytosol)
   Genes: WP_011380616.1

37. Phosphatidylglycerol phosphate phosphatase (n-C16:1), EC 3.1.3.27
   H2O + Phosphatidylglycerophosphate (dihexadec-9-enoyl, n-C16:1) -> Phosphatidylglycerol (dihexadec-9-enoyl, n-C16:1) + Phosphate  (cytosol)
   Genes: WP_011379378.1

38. Phosphatidylserine syntase (n-C16:1), EC 2.7.8.8
   CDP-1,2-dihexadec-9-enoylglycerol + L-Serine -> CMP + H+ + Phosphatidylserine (dihexadec-9-enoyl, n-C16:1)  (cytosol)
   Genes: WP_011379832.1

39. Phosphatidylserine decarboxylase (n-C16:1), EC 4.1.1.65
   H+ + Phosphatidylserine (dihexadec-9-enoyl, n-C16:1) -> CO2 + Phosphatidylethanolamine (dihexadec-9enoyl, n-C16:1)  (cytosol)
   Genes: WP_011380038.1

40. Acyl-(acyl carrier protein):phosphate acyltransferase (C18:0)
   H+ + Octadecanoyl-ACP (n-C18:0ACP) + Phosphate -> Acyl carrier protein + Octadecanoyl-phosphate (n-C18:0)  (cytosol)
   Genes: WP_011380419.1 or (WP_011380419.1 and WP_011380423.1)

41. Acyl-phosphate:glycerol-3-phosphate acyltransferase (C18:0)
   Glycerol 3-phosphate + Octadecanoyl-phosphate (n-C18:0) -> 1-octadecanoyl-sn-glycerol 3-phosphate + H+ + Phosphate  (cytosol)
   Genes: WP_011381367.1

42. 1-octadecanoyl-sn-glycerol 3-phosphate O-acyltransferase (n-C18:0), EC 2.3.1.51
   1-octadecanoyl-sn-glycerol 3-phosphate + Octadecanoyl-ACP (n-C18:0ACP) -> Acyl carrier protein + 1,2-dioctadecanoyl-sn-glycerol 3-phosphate  (cytosol)
   Genes: WP_011379910.1

43. CDP-diacylglycerol synthetase (n-C18:0), EC 2.7.7.41
   CTP + H+ + 1,2-dioctadecanoyl-sn-glycerol 3-phosphate -> CDP-1,2-dioctadecanoylglycerol + Diphosphate  (cytosol)
   Genes: WP_011380019.1

44. Phosphatidylglycerol synthase (n-C18:0), EC 2.7.8.5
   CDP-1,2-dioctadecanoylglycerol + Glycerol 3-phosphate -> CMP + H+ + Phosphatidylglycerophosphate (dioctadecanoyl, n-C18:0)  (cytosol)
   Genes: WP_011380616.1

45. Phosphatidylglycerol phosphate phosphatase (n-C18:0), EC 3.1.3.27
   H2O + Phosphatidylglycerophosphate (dioctadecanoyl, n-C18:0) -> Phosphatidylglycerol (dioctadecanoyl, n-C18:0) + Phosphate  (cytosol)
   Genes: WP_011379378.1

46. Phosphatidylserine syntase (n-C18:0), EC 2.7.8.8
   CDP-1,2-dioctadecanoylglycerol + L-Serine -> CMP + H+ + Phosphatidylserine (dioctadecanoyl, n-C18:0)  (cytosol)
   Genes: WP_011379832.1

47. Phosphatidylserine decarboxylase (n-C18:0), EC 4.1.1.65
   H+ + Phosphatidylserine (dioctadecanoyl, n-C18:0) -> CO2 + Phosphatidylethanolamine (dioctadecanoyl, n-C18:0)  (cytosol)
   Genes: WP_011380038.1

48. Acyl-(acyl carrier protein):phosphate acyltransferase (C18:1)
   H+ + Cis-octadec-11-enoyl-[acyl-carrier protein] (n-C18:1) + Phosphate -> Acyl carrier protein + Octadecanoyl-phosphate (n-C18:1)  (cytosol)
   Genes: WP_011380419.1 or (WP_011380419.1 and WP_011380423.1)

49. Acyl-phosphate:glycerol-3-phosphate acyltransferase (C18:1)
   Glycerol 3-phosphate + Octadecanoyl-phosphate (n-C18:1) -> 1-octadec-11-enoyl-sn-glycerol 3-phosphate + H+ + Phosphate  (cytosol)
   Genes: WP_011381367.1

50. 1-octadec-7-enoyl-sn-glycerol 3-phosphate O-acyltransferase (n-C18:1), EC 2.3.1.51
   1-octadec-11-enoyl-sn-glycerol 3-phosphate + Cis-octadec-11-enoyl-[acyl-carrier protein] (n-C18:1) -> Acyl carrier protein + 1,2-dioctadec-11-enoyl-sn-glycerol 3-phosphate  (cytosol)
   Genes: WP_011379910.1

51. CDP-diacylglycerol synthetase (n-C18:1), EC 2.7.7.41
   CTP + H+ + 1,2-dioctadec-11-enoyl-sn-glycerol 3-phosphate -> CDP-1,2-dioctadec-11-enoylglycerol + Diphosphate  (cytosol)
   Genes: WP_011380019.1

52. Phosphatidylglycerol synthase (n-C18:1), EC 2.7.8.5
   CDP-1,2-dioctadec-11-enoylglycerol + Glycerol 3-phosphate -> CMP + H+ + Phosphatidylglycerophosphate (dioctadec-11-enoyl, n-C18:1)  (cytosol)
   Genes: WP_011380616.1

53. Phosphatidylglycerol phosphate phosphatase (n-C18:1), EC 3.1.3.27
   H2O + Phosphatidylglycerophosphate (dioctadec-11-enoyl, n-C18:1) -> Phosphatidylglycerol (dioctadec-11-enoyl, n-C18:1) + Phosphate  (cytosol)
   Genes: WP_011379378.1

54. Phosphatidylserine syntase (n-C18:1), EC 2.7.8.8
   CDP-1,2-dioctadec-11-enoylglycerol + L-Serine -> CMP + H+ + Phosphatidylserine (dioctadec-11-enoyl, n-C18:1)  (cytosol)
   Genes: WP_011379832.1

55. Phosphatidylserine decarboxylase (n-C18:1), EC 4.1.1.65
   H+ + Phosphatidylserine (dioctadec-11-enoyl, n-C18:1) -> CO2 + Phosphatidylethanolamine (dioctadec-11-enoyl, n-C18:1)  (cytosol)
   Genes: WP_011380038.1

56. Diacylglycerol kinase (n-C18:1)
   1,2-Diacyl-sn-glycerol (dioctadec-11-enoyl, n-C18:1) + ATP -> ADP + H+ + 1,2-dioctadec-11-enoyl-sn-glycerol 3-phosphate  (cytosol)

57. Lysophospholipase L2 (2-acylglycerophosphotidate, n-C14:1), EC 3.1.1.5
   2-tetradec-7-enoyl-sn-glycerol 3-phosphate + H2O -> Glycerol 3-phosphate + 2 H+ + Tetradecenoate (n-C14:1)  (cytosol)

58. Glycerol-3-phosphate dehydrogenase (NAD), EC 1.1.1.94
   Glycerol 3-phosphate + NAD+ <-> Dihydroxyacetone phosphate + H+ + NADH  (cytosol)
   Genes: WP_011380470.1

59. Glycerol-3-phosphate dehydrogenase (NADP), EC 1.1.1.94
   Dihydroxyacetone phosphate + H+ + NADPH -> Glycerol 3-phosphate + NADP+  (cytosol)
   Genes: WP_011380470.1

60. 2-acyl-glycerophospho-glycerol acyltransferase (n-C14:1)
   2-Acyl-sn-glycero-3-phosphoglycerol (n-C14:1) + ATP + Tetradecenoate (n-C14:1) -> AMP + Phosphatidylglycerol (ditetradec-7-enoyl, n-C14:1) + Diphosphate  (cytosol)

61. Lysophospholipase L2 (2-acylglycerophosphoethanolamine, n-C12:0)
   2-Acyl-sn-glycero-3-phosphoethanolamine (n-C12:0) + H2O -> Dodecanoate (n-C12:0) + Sn-Glycero-3-phosphoethanolamine + H+  (cytosol)

62. 2-acyl-glycerophospho-glycerol acyltransferase (n-C12:0)
   2-Acyl-sn-glycero-3-phosphoglycerol (n-C12:0) + ATP + Dodecanoate (n-C12:0) -> AMP + Phosphatidylglycerol (didodecanoyl, n-C12:0) + Diphosphate  (cytosol)

63. Glycerophosphodiester phosphodiesterase (Glycerophosphoethanolamine), EC 3.1.4.46
   Sn-Glycero-3-phosphoethanolamine + H2O -> Ethanolamine + Glycerol 3-phosphate + H+  (cytosol)
   Genes: WP_011381395.1 or WP_011381859.1

64. Lysophospholipase L2 (2-acylglycerophosphoethanolamine, n-C14:0)
   2-Acyl-sn-glycero-3-phosphoethanolamine (n-C14:0) + H2O -> Sn-Glycero-3-phosphoethanolamine + H+ + Tetradecanoate (n-C14:0)  (cytosol)

65. 2-acyl-glycerophospho-glycerol acyltransferase (n-C14:0)
   2-Acyl-sn-glycero-3-phosphoglycerol (n-C14:0) + ATP + Tetradecanoate (n-C14:0) -> AMP + Phosphatidylglycerol (ditetradecanoyl, n-C14:0) + Diphosphate  (cytosol)

66. Lysophospholipase L2 (2-acylglycerophosphoethanolamine, n-C14:1)
   2-Acyl-sn-glycero-3-phosphoethanolamine (n-C14:1) + H2O -> Sn-Glycero-3-phosphoethanolamine + H+ + Tetradecenoate (n-C14:1)  (cytosol)

67. Lysophospholipase L2 (2-acylglycerophosphoethanolamine, n-C16:0), EC 3.1.1.5
   2-Acyl-sn-glycero-3-phosphoethanolamine (n-C16:0) + H2O -> Sn-Glycero-3-phosphoethanolamine + H+ + Hexadecanoate (n-C16:0)  (cytosol)

68. 2-acyl-glycerophospho-glycerol acyltransferase (n-C16:0)
   2-Acyl-sn-glycero-3-phosphoglycerol (n-C16:0) + ATP + Hexadecanoate (n-C16:0) -> AMP + Phosphatidylglycerol (dihexadecanoyl, n-C16:0) + Diphosphate  (cytosol)

69. Lysophospholipase L2 (2-acylglycerophosphoethanolamine, n-C16:1)
   2-Acyl-sn-glycero-3-phosphoethanolamine (n-C16:1) + H2O -> Sn-Glycero-3-phosphoethanolamine + H+ + Hexadecenoate (n-C16:1)  (cytosol)

70. 2-acyl-glycerophospho-glycerol acyltransferase (n-C16:1)
   2-Acyl-sn-glycero-3-phosphoglycerol (n-C16:1) + ATP + Hexadecenoate (n-C16:1) -> AMP + Phosphatidylglycerol (dihexadec-9-enoyl, n-C16:1) + Diphosphate  (cytosol)

71. Lysophospholipase L2 (2-acylglycerophosphoethanolamine, n-C18:0), EC 3.1.1.5
   2-Acyl-sn-glycero-3-phosphoethanolamine (n-C18:0) + H2O -> Sn-Glycero-3-phosphoethanolamine + H+ + Octadecanoate (n-C18:0)  (cytosol)

72. 2-acyl-glycerophospho-glycerol acyltransferase (n-C18:0)
   2-Acyl-sn-glycero-3-phosphoglycerol (n-C18:0) + ATP + Octadecanoate (n-C18:0) -> AMP + Phosphatidylglycerol (dioctadecanoyl, n-C18:0) + Diphosphate  (cytosol)

73. Phosphatidylglycerol phosphate phosphatase (periplasm, n-C14:0), EC 3.1.3.27
   H2O + Phosphatidylglycerophosphate (didodecanoyl, n-C12:0) -> Phosphatidylglycerol (didodecanoyl, n-C12:0) + Phosphate  (periplasm)
   Genes: WP_011379378.1

74. Cardiolipin synthase (periplasmic, n-C12:0)
   2 Phosphatidylglycerol (didodecanoyl, n-C12:0) <-> Cardiolipin (tetradodecanoyl, n-C12:0) + Glycerol  (periplasm)
   Genes: WP_011381030.1

75. Cardiolipin hydrolase (periplasm, n-C12:0)
   Cardiolipin (tetradodecanoyl, n-C12:0) + H2O -> H+ + 1,2-didodecanoyl-sn-glycerol 3-phosphate + Phosphatidylglycerol (didodecanoyl, n-C12:0)  (periplasm)

76. Phospholipase A2 (phosphatidate, n-C12:0) (periplasm), EC 3.1.1.4
   H2O + 1,2-didodecanoyl-sn-glycerol 3-phosphate -> 1-dodecanoyl-sn-glycerol 3-phosphate + Dodecanoate (n-C12:0) + H+  (periplasm)

77. Lysophospholipase L1 (2-acylglycerophosphotidate, n-C12:0) (periplasm), EC 3.1.1.5
   1-dodecanoyl-sn-glycerol 3-phosphate + H2O -> Dodecanoate (n-C12:0) + Glycerol 3-phosphate + H+  (periplasm)
   Genes: WP_041352550.1

78. Phospholipase A1 (phosphatidylglycerol, n-C12:0) (periplasm)
   H2O + Phosphatidylglycerol (didodecanoyl, n-C12:0) -> 2-Acyl-sn-glycero-3-phosphoglycerol (n-C12:0) + Dodecanoate (n-C12:0) + H+  (periplasm)

79. Cardiolipin synthase (periplasmic, n-C14:0)
   2 Phosphatidylglycerol (ditetradecanoyl, n-C14:0) <-> Cardiolipin (tetratetradecanoyl, n-C14:0) + Glycerol  (periplasm)
   Genes: WP_011381030.1

80. Cardiolipin hydrolase (periplasm, n-C14:0)
   Cardiolipin (tetratetradecanoyl, n-C14:0) + H2O -> H+ + 1,2-ditetradecanoyl-sn-glycerol 3-phosphate + Phosphatidylglycerol (ditetradecanoyl, n-C14:0)  (periplasm)

81. Phospholipase A2 (phosphatidate, n-C14:0) (periplasm), EC 3.1.1.4
   H2O + 1,2-ditetradecanoyl-sn-glycerol 3-phosphate -> 1-tetradecanoyl-sn-glycerol 3-phosphate + H+ + Tetradecanoate (n-C14:0)  (periplasm)

82. Lysophospholipase L1 (2-acylglycerophosphotidate, n-C14:0) (periplasm), EC 3.1.1.5
   1-tetradecanoyl-sn-glycerol 3-phosphate + H2O -> Glycerol 3-phosphate + H+ + Tetradecanoate (n-C14:0)  (periplasm)
   Genes: WP_041352550.1

83. Phospholipase A1 (phosphatidylglycerol, n-C14:0) (periplasm)
   H2O + Phosphatidylglycerol (ditetradecanoyl, n-C14:0) -> 2-Acyl-sn-glycero-3-phosphoglycerol (n-C14:0) + H+ + Tetradecanoate (n-C14:0)  (periplasm)

84. Cardiolipin synthase (periplasmic, n-C14:1)
   2 Phosphatidylglycerol (ditetradec-7-enoyl, n-C14:1) <-> Cardiolipin (tetratetradec-7-enoyl, n-C14:1) + Glycerol  (periplasm)
   Genes: WP_011381030.1

85. Cardiolipin hydrolase (periplasm, n-C14:1)
   Cardiolipin (tetratetradec-7-enoyl, n-C14:1) + H2O -> H+ + 1,2-ditetradec-7-enoyl-sn-glycerol 3-phosphate + Phosphatidylglycerol (ditetradec-7-enoyl, n-C14:1)  (periplasm)

86. Phospholipase A1 (phosphatidate, n-C14:1) (periplasm), EC 3.1.1.32
   H2O + 1,2-ditetradec-7-enoyl-sn-glycerol 3-phosphate -> 2-tetradec-7-enoyl-sn-glycerol 3-phosphate + Tetradecenoate (n-C14:1)  (periplasm)

87. Phospholipase A2 (phosphatidate, n-C14:1) (periplasm), EC 3.1.1.4
   H2O + 1,2-ditetradec-7-enoyl-sn-glycerol 3-phosphate -> 1-tetradec-7-enoyl-sn-glycerol 3-phosphate + H+ + Tetradecenoate (n-C14:1)  (periplasm)

88. Lysophospholipase L1 (2-acylglycerophosphotidate, n-C14:1) (periplasm), EC 3.1.1.5
   1-tetradec-7-enoyl-sn-glycerol 3-phosphate + H2O -> Glycerol 3-phosphate + H+ + Tetradecenoate (n-C14:1)  (periplasm)
   Genes: WP_041352550.1

89. Phospholipase A1 (phosphatidylglycerol, n-C14:1) (periplasm)
   H2O + Phosphatidylglycerol (ditetradec-7-enoyl, n-C14:1) -> 2-Acyl-sn-glycero-3-phosphoglycerol (n-C14:1) + H+ + Tetradecenoate (n-C14:1)  (periplasm)

90. Cardiolipin synthase (periplasmic, n-C16:0)
   2 Phosphatidylglycerol (dihexadecanoyl, n-C16:0) <-> Cardiolipin (tetrahexadecanoyl, n-C16:0) + Glycerol  (periplasm)
   Genes: WP_011381030.1

91. Cardiolipin hydrolase (periplasm, n-C16:0)
   Cardiolipin (tetrahexadecanoyl, n-C16:0) + H2O -> H+ + 1,2-dihexadecanoyl-sn-glycerol 3-phosphate + Phosphatidylglycerol (dihexadecanoyl, n-C16:0)  (periplasm)

92. Phospholipase A2 (phosphatidate, n-C16:0) (periplasm), EC 3.1.1.4
   H2O + 1,2-dihexadecanoyl-sn-glycerol 3-phosphate -> 1-hexadecanoyl-sn-glycerol 3-phosphate + H+ + Hexadecanoate (n-C16:0)  (periplasm)

93. Lysophospholipase L1 (2-acylglycerophosphotidate, n-C16:0) (periplasm), EC 3.1.1.5
   1-hexadecanoyl-sn-glycerol 3-phosphate + H2O -> Glycerol 3-phosphate + H+ + Hexadecanoate (n-C16:0)  (periplasm)
   Genes: WP_041352550.1

94. Phospholipase A1 (phosphatidylglycerol, n-C16:0) (periplasm)
   H2O + Phosphatidylglycerol (dihexadecanoyl, n-C16:0) -> 2-Acyl-sn-glycero-3-phosphoglycerol (n-C16:0) + H+ + Hexadecanoate (n-C16:0)  (periplasm)

95. Cardiolipin synthase (periplasmic, n-C16:1)
   2 Phosphatidylglycerol (dihexadec-9-enoyl, n-C16:1) <-> Cardiolipin (tetrahexadec-9-enoyl, n-C16:1) + Glycerol  (periplasm)
   Genes: WP_011381030.1

96. Cardiolipin hydrolase (periplasm, n-C16:1)
   Cardiolipin (tetrahexadec-9-enoyl, n-C16:1) + H2O -> H+ + 1,2-dihexadec-9-enoyl-sn-glycerol 3-phosphate + Phosphatidylglycerol (dihexadec-9-enoyl, n-C16:1)  (periplasm)

97. Phospholipase A2 (phosphatidate, n-C16:1) (periplasm)
   H2O + 1,2-dihexadec-9-enoyl-sn-glycerol 3-phosphate -> 1-hexadec-9-enoyl-sn-glycerol 3-phosphate + H+ + Hexadecenoate (n-C16:1)  (periplasm)

98. Lysophospholipase L1 (2-acylglycerophosphotidate, n-C16:1) (periplasm)
   1-hexadec-9-enoyl-sn-glycerol 3-phosphate + H2O -> Glycerol 3-phosphate + H+ + Hexadecenoate (n-C16:1)  (periplasm)
   Genes: WP_041352550.1

99. Phospholipase A1 (phosphatidylglycerol, n-C16:1) (periplasm)
   H2O + Phosphatidylglycerol (dihexadec-9-enoyl, n-C16:1) -> 2-Acyl-sn-glycero-3-phosphoglycerol (n-C16:1) + H+ + Hexadecenoate (n-C16:1)  (periplasm)

100. Cardiolipin synthase (periplasmic, n-C18:0)
   2 Phosphatidylglycerol (dioctadecanoyl, n-C18:0) <-> Cardiolipin (tetraoctadecanoyl, n-C18:0) + Glycerol  (periplasm)
   Genes: WP_011381030.1

101. Cardiolipin hydrolase (periplasm, n-C18:0)
   Cardiolipin (tetraoctadecanoyl, n-C18:0) + H2O -> H+ + 1,2-dioctadecanoyl-sn-glycerol 3-phosphate + Phosphatidylglycerol (dioctadecanoyl, n-C18:0)  (periplasm)

102. Phospholipase A2 (phosphatidate, n-C18:0) (periplasm), EC 3.1.1.4
   H2O + 1,2-dioctadecanoyl-sn-glycerol 3-phosphate -> 1-octadecanoyl-sn-glycerol 3-phosphate + H+ + Octadecanoate (n-C18:0)  (periplasm)

103. Lysophospholipase L1 (2-acylglycerophosphotidate, n-C18:0) (periplasm), EC 3.1.1.5
   1-octadecanoyl-sn-glycerol 3-phosphate + H2O -> Glycerol 3-phosphate + H+ + Octadecanoate (n-C18:0)  (periplasm)
   Genes: WP_041352550.1

104. Phospholipase A1 (phosphatidylglycerol, n-C18:0) (periplasm)
   H2O + Phosphatidylglycerol (dioctadecanoyl, n-C18:0) -> 2-Acyl-sn-glycero-3-phosphoglycerol (n-C18:0) + H+ + Octadecanoate (n-C18:0)  (periplasm)

105. Cardiolipin synthase (periplasmic, n-C18:1)
   2 Phosphatidylglycerol (dioctadec-11-enoyl, n-C18:1) <-> Cardiolipin (tetraoctadec-11-enoyl, n-C18:1) + Glycerol  (periplasm)
   Genes: WP_011381030.1

106. Cardiolipin hydrolase (periplasm, n-C18:1)
   Cardiolipin (tetraoctadec-11-enoyl, n-C18:1) + H2O -> H+ + 1,2-dioctadec-11-enoyl-sn-glycerol 3-phosphate + Phosphatidylglycerol (dioctadec-11-enoyl, n-C18:1)  (periplasm)

107. Phospholipase A2 (phosphatidate, n-C18:1) (periplasm)
   H2O + 1,2-dioctadec-11-enoyl-sn-glycerol 3-phosphate -> 1-octadec-11-enoyl-sn-glycerol 3-phosphate + H+ + Octadecenoate (n-C18:1)  (periplasm)

108. Lysophospholipase L1 (2-acylglycerophosphotidate, n-C18:1) (periplasm)
   1-octadec-11-enoyl-sn-glycerol 3-phosphate + H2O -> Glycerol 3-phosphate + H+ + Octadecenoate (n-C18:1)  (periplasm)
   Genes: WP_041352550.1

109. Phospholipase A1 (phosphatidylglycerol, n-C18:1) (periplasm)
   H2O + Phosphatidylglycerol (dioctadec-11-enoyl, n-C18:1) -> 2-Acyl-sn-glycero-3-phosphoglycerol (n-C18:1) + H+ + Octadecenoate (n-C18:1)  (periplasm)

110. Phosphatidylglycerol phosphate phosphatase (periplasm, n-C14:0)
   H2O + Phosphatidylglycerophosphate (ditetradecanoyl, n-C14:0) -> Phosphatidylglycerol (ditetradecanoyl, n-C14:0) + Phosphate  (periplasm)

111. Phosphatidylglycerol phosphate phosphatase (periplasm, n-C14:1)
   H2O + Phosphatidylglycerophosphate (ditetradec-7-enoyl, n-C14:1) -> Phosphatidylglycerol (ditetradec-7-enoyl, n-C14:1) + Phosphate  (periplasm)

112. Phosphatidylglycerol phosphate phosphatase (periplasm, n-C16:0), EC 3.1.3.27
   H2O + Phosphatidylglycerophosphate (dihexadecanoyl, n-C16:0) -> Phosphatidylglycerol (dihexadecanoyl, n-C16:0) + Phosphate  (periplasm)
   Genes: WP_011379378.1

113. Phosphatidylglycerol phosphate phosphatase (periplasm, n-C16:1), EC 3.1.3.27
   H2O + Phosphatidylglycerophosphate (dihexadec-9-enoyl, n-C16:1) -> Phosphatidylglycerol (dihexadec-9-enoyl, n-C16:1) + Phosphate  (periplasm)
   Genes: WP_011379378.1

114. Phosphatidylglycerol phosphate phosphatase (periplasm, n-C18:0), EC 3.1.3.27
   H2O + Phosphatidylglycerophosphate (dioctadecanoyl, n-C18:0) -> Phosphatidylglycerol (dioctadecanoyl, n-C18:0) + Phosphate  (periplasm)
   Genes: WP_011379378.1

115. Phosphatidylglycerol phosphate phosphatase (periplasm, n-C18:1), EC 3.1.3.27
   H2O + Phosphatidylglycerophosphate (dioctadec-11-enoyl, n-C18:1) -> Phosphatidylglycerol (dioctadec-11-enoyl, n-C18:1) + Phosphate  (periplasm)
   Genes: WP_011379378.1

116. Phospholipase A1 (phosphatidylethanolamine, n-C12:0) (periplasm)
   H2O + Phosphatidylethanolamine (didodecanoyl, n-C12:0) -> 2-Acyl-sn-glycero-3-phosphoethanolamine (n-C12:0) + Dodecanoate (n-C12:0) + H+  (periplasm)

117. Phospholipase A1 (phosphatidylethanolamine, n-C14:0) (periplasm)
   H2O + Phosphatidylethanolamine (ditetradecanoyl, n-C14:0) -> 2-Acyl-sn-glycero-3-phosphoethanolamine (n-C14:0) + H+ + Tetradecanoate (n-C14:0)  (periplasm)

118. Phospholipase A1 (phosphatidylethanolamine, n-C14:1) (periplasm)
   H2O + Phosphatidylethanolamine (ditetradec-7-enoyl, n-C14:1) -> 2-Acyl-sn-glycero-3-phosphoethanolamine (n-C14:1) + H+ + Tetradecenoate (n-C14:1)  (periplasm)

119. Phospholipase A1 (phosphatidylethanolamine, n-C16:0) (periplasm), EC 3.1.1.32
   H2O + Phosphatidylethanolamine (dihexadecanoyl, n-C16:0) -> 2-Acyl-sn-glycero-3-phosphoethanolamine (n-C16:0) + H+ + Hexadecanoate (n-C16:0)  (periplasm)

120. Phospholipase A1 (phosphatidylethanolamine, n-C16:1) (periplasm)
   H2O + Phosphatidylethanolamine (dihexadec-9enoyl, n-C16:1) -> 2-Acyl-sn-glycero-3-phosphoethanolamine (n-C16:1) + H+ + Hexadecenoate (n-C16:1)  (periplasm)

121. Phospholipase A1 (phosphatidylethanolamine, n-C18:0) (periplasm), EC 3.1.1.32
   H2O + Phosphatidylethanolamine (dioctadecanoyl, n-C18:0) -> 2-Acyl-sn-glycero-3-phosphoethanolamine (n-C18:0) + H+ + Octadecanoate (n-C18:0)  (periplasm)

122. Phospholipase A2 (phosphatidylethanolamine, n-C18:1) (periplasm)
   H2O + Phosphatidylethanolamine (dioctadec-11-enoyl, n-C18:1) -> 1-Acyl-sn-glycero-3-phosphoethanolamine (n-C18:1) + H+ + Octadecenoate (n-C18:1)  (periplasm)

123. Lysophospholipase L1 (2-acylglycerophosphoethanolamine, n-C18:1) (periplasm)
   1-Acyl-sn-glycero-3-phosphoethanolamine (n-C18:1) + H2O -> Sn-Glycero-3-phosphoethanolamine + H+ + Octadecenoate (n-C18:1)  (periplasm)
   Genes: WP_041352550.1

124. Sulfite reductase
   5 H+ + 3 NADH + Sulfite -> 3 H2O + Hydrogen sulfide + 3 NAD+  (cytosol)